N(7)-methylguanine-tRNA biosynthesis in Plasmodium fragile

Class: tRNA modification. Proteins placed by automatic annotation (unreviewed entries).

Member: tRNA (guanine(46)-N(7))-methyltransferase (EC 2.1.1.33). Genes: AK88_00015 (A0A0D9QTI8)
  guanosine(46) in tRNA + S-adenosyl-L-methionine = N(7)-methylguanosine(46) in tRNA + S-adenosyl-L-homocysteine [RHEA:42708]
